One subsystem of ecModel_batch (Yeast-Species-GEMs, ec_Eremothecium_sinecaudum_GEM), a genome-scale metabolic model of Eremothecium sinecaudum: 17 reactions and 10 genes.

1. aldehyde dehydrogenase (acetylaldehyde, NAD), EC 1.2.1.5
   acetaldehyde + H2O + NAD → acetate + 2 H+ + NADH  (mitochondrion)
   Genes: ALD4

2. aldehyde dehydrogenase (acetylaldehyde, NADP), EC 1.2.1.5
   acetaldehyde + H2O + NADP(+) → acetate + 2 H+ + NADPH  (mitochondrion)
   Genes: ALD5 or ALD4

3. aldehyde dehydrogenase (indole-3-acetaldehyde, NAD), EC 1.2.1.5
   H2O + indol-3-ylacetaldehyde + NAD → 2 H+ + indole-3-acetate + NADH  (mitochondrion)
   Genes: ALD4

4. aldehyde dehydrogenase (indole-3-acetaldehyde, NADP), EC 1.2.1.5
   H2O + indol-3-ylacetaldehyde + NADP(+) → 2 H+ + indole-3-acetate + NADPH  (mitochondrion)
   Genes: ALD5 or ALD4

5. Aminobutyraldehyde dehydrogenase, EC 1.2.1.5
   4-aminobutanal + H2O + NAD → gamma-aminobutyrate + 2 H+ + NADH  (mitochondrion)
   Genes: ALD4

6. saccharopine dehydrogenase (NADP, L-glutamate forming), EC 1.5.1.10
   H+ + L-allysine + L-glutamate + NADPH → H2O + L-saccharopine + NADP(+)  (cytoplasm)
   Genes: LYS9

7. saccharopine dehydrogenase (NAD, L-lysine forming) (No1)
   H2O + L-saccharopine + NAD + 1.4775e-05 prot_A0A0X8HT17 → 2-oxoglutarate + H+ + L-lysine + NADH  (cytoplasm)
   Genes: LYS1

8. aldehyde dehydrogenase (acetaldehyde, NADP), EC 1.2.1.4
   acetaldehyde + H2O + NADP(+) → acetate + 2 H+ + NADPH  (cytoplasm)
   Genes: ALD6

9. aldehyde dehydrogenase (indole-3-acetaldehyde, NADP), EC 1.2.1.4
   H2O + indol-3-ylacetaldehyde + NADP(+) → 2 H+ + indole-3-acetate + NADPH  (cytoplasm)
   Genes: ALD6

10. succinate-semialdehyde dehydrogenase (NADP) (No1)
   H2O + NADP(+) + succinic semialdehyde + 1.2291e-05 prot_A0A109UYA4 → 2 H+ + NADPH + succinate  (cytoplasm)
   Genes: UGA2

11. acetyl-CoA C-acetyltransferase, EC 2.3.1.9
   2 acetyl-CoA → acetoacetyl-CoA + CoA  (cytoplasm)
   Genes: ERG10

12. acetyl-CoA C-acetyltransferase (reversible), EC 2.3.1.9
   acetoacetyl-CoA + CoA → 2 acetyl-CoA  (cytoplasm)
   Genes: ERG10

13. acetyl-CoA C-acetyltransferase, EC 2.3.1.9
   2 acetyl-CoA → acetoacetyl-CoA + CoA  (mitochondrion)
   Genes: ERG10

14. acetyl-CoA C-acetyltransferase (reversible), EC 2.3.1.9
   acetoacetyl-CoA + CoA → 2 acetyl-CoA  (mitochondrion)
   Genes: ERG10

15. glycine-cleavage complex (lipoamide) (No1)
   dihydrolipoamide [mitochondrion] + NAD [mitochondrion] + 3.0899e-07 prot_A0A0X8HRS7 [cytoplasm] + 3.0899e-07 prot_A0A109UWQ3 [cytoplasm] + 3.0899e-07 prot_A0A120K1S2 [cytoplasm] → H+ [mitochondrion] + lipoamide [mitochondrion] + NADH [mitochondrion]
   Genes: KGD2 and LPD1 and KGD1

16. oxoglutarate dehydrogenase (lipoamide) (No1)
   2-oxoglutarate [mitochondrion] + H+ [mitochondrion] + lipoamide [mitochondrion] + 4.2801e-07 prot_A0A0X8HRS7 [cytoplasm] + 4.2801e-07 prot_A0A109UWQ3 [cytoplasm] + 4.2801e-07 prot_A0A120K1S2 [cytoplasm] → CO2 [mitochondrion] + S(8)-succinyldihydrolipoamide [mitochondrion]
   Genes: KGD2 and LPD1 and KGD1

17. oxoglutarate dehydrogenase (dihydrolipoamide S-succinyltransferase) (No1)
   CoA [mitochondrion] + S(8)-succinyldihydrolipoamide [mitochondrion] + 3.0899e-07 prot_A0A0X8HRS7 [cytoplasm] + 3.0899e-07 prot_A0A109UWQ3 [cytoplasm] + 3.0899e-07 prot_A0A120K1S2 [cytoplasm] → dihydrolipoamide [mitochondrion] + succinyl-CoA [mitochondrion]
   Genes: KGD2 and LPD1 and KGD1

Subsystem: Lysine degradation